Target: BPHL
Organism: Homo sapiens
Evidence: text mining, prediction, high-throughput screens or automatic expansion of pathway diagrams; not curated as such by hand
Identifier: Q86WA6
Protein name: Serine hydrolase BPHL

Text-mined or predicted regulation:
- Transcription factors without a cited paper, each regulates transcription of BPHL: CEBPA, CTCF, E2F4, ETS1, FOXA1, MITF, TFAP2C [PAZAR, DoRothEA confidence D]; MBD1, MYBL2, TGIF2 [ReMap, DoRothEA confidence D]